Organism: Lotus japonicus. Proteins placed by automatic annotation (unreviewed entries).

Other members. Genes: LjLCB2 (Q852R1)

Pathway: sphingolipid metabolism (lipid metabolism) in Lotus japonicus.
